Organism: Fibrisoma montanum. Proteins placed by automatic annotation (unreviewed entries).

Sub-pathway: CMP-3-deoxy-D-manno-octulosonate from 3-deoxy-D-manno-octulosonate and CTP
Step 1 of 1: 3-deoxy-manno-octulosonate cytidylyltransferase (EC 2.7.7.38). Genes: kdsB (DYU11_09740, A0A418MFM4)
  3-deoxy-alpha-D-manno-oct-2-ulosonate + CTP = CMP-3-deoxy-beta-D-manno-octulosonate + diphosphate [RHEA:23448]

Pathway: CMP-3-deoxy-D-manno-octulosonate biosynthesis (nucleotide-sugar biosynthesis) in Fibrisoma montanum.
